NAD(+) biosynthesis in Rhodovarius crocodyli

Class: Cofactor biosynthesis. Proteins placed by automatic annotation (unreviewed entries).

Sub-pathway: deamido-NAD(+) from nicotinate D-ribonucleotide
Step 1 of 1: nicotinate-nucleotide adenylyltransferase (EC 2.7.7.18). Genes: nadD (EOD42_05835, A0A437MPN6)
  nicotinate beta-D-ribonucleotide + ATP + H(+) = deamido-NAD(+) + diphosphate [RHEA:22860]

Sub-pathway: NAD(+) from deamido-NAD(+) (L-Gln route)
Step 1 of 1: NAD(+) synthase (glutamine-hydrolyzing) (EC 6.3.5.1). Genes: nadE (EOD42_01450, A0A437MME1)
  deamido-NAD(+) + L-glutamine + ATP + H2O = L-glutamate + AMP + diphosphate + NAD(+) + H(+) [RHEA:24384]

Sub-pathway: iminoaspartate from L-aspartate (dehydrogenase route)
Step 1 of 1: aspartate dehydrogenase (EC 1.4.1.21). Genes: nadX (EOD42_03160, A0A437MN98)
  L-aspartate + NADP(+) + H2O = oxaloacetate + NH4(+) + NADPH + H(+) [RHEA:11784]
  L-aspartate + NAD(+) + H2O = oxaloacetate + NH4(+) + NADH + H(+) [RHEA:11788]

Sub-pathway: quinolinate from L-kynurenine
Step 3 of 3: 3-hydroxyanthranilate 3,4-dioxygenase (EC 1.13.11.6). Genes: nbaC (EOD42_23665, A0A437LYY8)
  3-hydroxyanthranilate + O2 = (2Z,4Z)-2-amino-3-carboxymuconate 6-semialdehyde [RHEA:17953]
